MapMan bin: RNA processing > pre-mRNA splicing > U12-type-intron-specific minor spliceosome > U11 small nuclear ribonucleoprotein particle (snRNP) > protein factor (U11-59K)
Species: Solanum tuberosum
Database: MapMan bin assignment (PLAZA 5.0)
Identifier: 16.2.4.1.3
Parent bin: RNA processing > pre-mRNA splicing > U12-type-intron-specific minor spliceosome > U11 small nuclear ribonucleoprotein particle (snRNP)

Genes assigned to this bin (1):
- LOC102589157 (U11/U12 small nuclear ribonucleoprotein 59 kDa protein)
